L-methionine biosynthesis via de novo pathway in Planctopirus hydrillae

Class: Amino-acid biosynthesis. Proteins placed by automatic annotation (unreviewed entries).

Sub-pathway: L-homoserine from L-aspartate
Step 2 of 3: aspartate-semialdehyde dehydrogenase (EC 1.2.1.11). Genes: asd (A6X21_20020, A0A1C3EHZ1)
  L-aspartate 4-semialdehyde + phosphate + NADP(+) = 4-phospho-L-aspartate + NADPH + H(+) [RHEA:24284]
Step 3 of 3: homoserine dehydrogenase (EC 1.1.1.3). Genes: A6X21_05830 (A0A1C3EBA9)
  L-homoserine + NADP(+) = L-aspartate 4-semialdehyde + NADPH + H(+) [RHEA:15761]

Sub-pathway: L-methionine from L-homocysteine (MetH route)
Step 1 of 1: methionine synthase (EC 2.1.1.13). Genes: A6X21_16825 (A0A1C3EQH3)
  (6S)-5-methyl-5,6,7,8-tetrahydrofolate + L-homocysteine = (6S)-5,6,7,8-tetrahydrofolate + L-methionine [RHEA:11172]

Sub-pathway: O-acetyl-L-homoserine from L-homoserine
Step 1 of 1: homoserine O-acetyltransferase (EC 2.3.1.31). Genes: metXA (A6X21_10135, A0A1C3E744)
  L-homoserine + acetyl-CoA = O-acetyl-L-homoserine + CoA [RHEA:13701]
